Glycosylphosphatidylinositol-anchor biosynthesis in Kribbella italica

Class: Glycolipid biosynthesis. Proteins placed by automatic annotation (unreviewed entries).

Other members. Genes: HDA39_005908 (A0A7W9MWV0)
